A KEGG organism pathway
Organism: Microbacterium paraoxydans (Prokaryotes > Bacteria > Actinomycetota > Microbacterium)
Projected from a reference pathway through KEGG orthologs, so not all of it need apply to this organism.

## Reactions
* Formaldehyde => Formate. Formaldehyde + NAD+ + H2O <=> Formate + NADH + H+ (R00604, EC 1.2.1.46). Catalysed by glutathione-independent formaldehyde dehydrogenase: IZR02_05685.
* Chloroacetaldehyde => Chloroacetic acid. Chloroacetaldehyde + NAD+ + H2O <=> Chloroacetic acid + NADH + H+ (R05286, EC 1.2.1.3). Catalysed by aldehyde dehydrogenase (NAD+): IZR02_09915.
* Chloroacetic acid => Glycolate. Chloroacetic acid + H2O <=> Glycolate + Hydrochloric acid (R05287, EC 3.8.1.3). Catalysed by haloacetate dehalogenase: IZR02_02485.
* trans-3-Chloro-2-propene-1-ol => trans-3-Chloroallyl aldehyde. trans-3-Chloro-2-propene-1-ol + NAD+ <=> trans-3-Chloroallyl aldehyde + NADH + H+ (R05233, EC 1.1.1.1). Catalysed by alcohol dehydrogenase, propanol-preferring: IZR02_03105.
* trans-3-Chloroallyl aldehyde => trans-3-Chloroacrylic acid. trans-3-Chloroallyl aldehyde + H2O <=> trans-3-Chloroacrylic acid + 2 H+ (R05237, EC 1.2.1.3). Catalysed by aldehyde dehydrogenase (NAD+): IZR02_09915.
* cis-3-Chloro-2-propene-1-ol => cis-3-Chloroallyl aldehyde. cis-3-Chloro-2-propene-1-ol + NAD+ <=> cis-3-Chloroallyl aldehyde + NADH + H+ (R05234, EC 1.1.1.1). Catalysed by alcohol dehydrogenase, propanol-preferring: IZR02_03105.
* cis-3-Chloroallyl aldehyde => cis-3-Chloroacrylic acid. cis-3-Chloroallyl aldehyde + H2O <=> cis-3-Chloroacrylic acid + 2 H+ (R05238, EC 1.2.1.3). Catalysed by aldehyde dehydrogenase (NAD+): IZR02_09915.

## Compounds on the reference map, across all species
CO2; Acetyl-CoA; Glyoxylate; Formate; Formaldehyde; Acetaldehyde; Glycolate; Oxalate; 3-Oxopropanoate; CO; Ethylene glycol; Acetylene; Dichloromethane; Ethylene; Ethylene oxide; trans-1,3-Dichloropropene; cis-1,3-Dichloropropene; trans-3-Chloro-2-propene-1-ol; cis-3-Chloro-2-propene-1-ol; trans-3-Chloroallyl aldehyde; trans-3-Chloroacrylic acid; cis-3-Chloroacrylic acid; 1,2-Dichloroethane; 2-Chloroethanol; Chloroacetaldehyde; Chloroacetic acid; Tetrachloroethene; Trichloroethene; trans-1,2-Dichloroethene; cis-1,2-Dichloroethene; Vinyl chloride; Trichloroethanol; TCE epoxide; Dichloroacetate; Trichloroacetate; Chloral; cis-3-Chloroallyl aldehyde; 1,1,1-Trichloroethane; 1,1-Dichloroethane; Chloroethane; Chloroethylene oxide; 2-Hydroxyethyl-CoM; 2-Chloro-2-hydroxyethyl-CoM

The pathway described above: Chloroalkane and chloroalkene degradation - Microbacterium paraoxydans
KEGG pathway mpao00625
Class: Metabolism > Xenobiotics biodegradation and metabolism

## Related pathways
* Pyruvate metabolism; Glyoxylate and dicarboxylate metabolism; Methane metabolism
